A KEGG organism pathway
Organism: Allomicrovenator marinus (Prokaryotes > Bacteria > Deltaproteobacteria > Allomicrovenator)
Genes are placed on KEGG's reference pathway by orthology. The organism may not use every step.

[Genes]
  FRD01_02995: 16S ribosomal RNA [K01977]
  FRD01_08670: 16S ribosomal RNA [K01977]
  FRD01_17245: 16S ribosomal RNA [K01977]
  FRD01_02990: 23S ribosomal RNA [K01980]
  FRD01_08650: 23S ribosomal RNA [K01980]
  FRD01_17250: 23S ribosomal RNA [K01980]
  rrf (FRD01_02985): 5S ribosomal RNA [K01985]
  rrf (FRD01_08645): 5S ribosomal RNA [K01985]
  rrf (FRD01_17255): 5S ribosomal RNA [K01985]
  FRD01_05285: 30S ribosomal protein S1 [K02945]
  FRD01_07125: S1 RNA-binding domain-containing protein [K02945]
  FRD01_08930: S1 RNA-binding domain-containing protein [K02945]
  rpsB (FRD01_06435): 30S ribosomal protein S2 [K02967]
  rpsC (FRD01_16345): 30S ribosomal protein S3 [K02982]
  rpsD (FRD01_19805): 30S ribosomal protein S4 [K02986]
  FRD01_16400: 30S ribosomal protein S5 [K02988]
  rpsF (FRD01_07070): 30S ribosomal protein S6 [K02990]
  rpsG (FRD01_16305): 30S ribosomal protein S7 [K02992]
  rpsH (FRD01_16385): 30S ribosomal protein S8 [K02994]
  rpsI (FRD01_20900): 30S ribosomal protein S9 [K02996]
  rpsJ (FRD01_16315): 30S ribosomal protein S10 [K02946]
  rpsK (FRD01_16435): 30S ribosomal protein S11 [K02948]
  FRD01_16300: 30S ribosomal protein S12 [K02950]
  rpsM (FRD01_16430): 30S ribosomal protein S13 [K02952]
  FRD01_16380: type Z 30S ribosomal protein S14 [K02954]
  rpsO (FRD01_01355): 30S ribosomal protein S15 [K02956]
  rpsP (FRD01_06810): 30S ribosomal protein S16 [K02959]
  rpsQ (FRD01_16360): 30S ribosomal protein S17 [K02961]
  rpsR (FRD01_19265): 30S ribosomal protein S18 [K02963]
  rpsS (FRD01_16335): 30S ribosomal protein S19 [K02965]
  FRD01_03835: 30S ribosomal protein S20 [K02968]
  rpsU (FRD01_07145): 30S ribosomal protein S21 [K02970]
  rpsU (FRD01_11945): 30S ribosomal protein S21 [K02970]
  FRD01_18725: 50S ribosomal protein L1 [K02863]
  rplB (FRD01_16330): 50S ribosomal protein L2 [K02886]
  FRD01_01980: 50S ribosomal protein L3 [K02906]
  rplD (FRD01_16320): 50S ribosomal protein L4 [K02926]
  rplE (FRD01_16375): 50S ribosomal protein L5 [K02931]
  FRD01_16390: 50S ribosomal protein L6 [K02933]
  FRD01_07065: 50S ribosomal protein L9 [K02939]
  FRD01_18730: 50S ribosomal protein L10 [K02864]
  rplK (FRD01_18720): 50S ribosomal protein L11 [K02867]
  rplL (FRD01_18735): 50S ribosomal protein L7/L12 [K02935]
  rplM (FRD01_20895): 50S ribosomal protein L13 [K02871]
  rplN (FRD01_16365): 50S ribosomal protein L14 [K02874]
  FRD01_16410: 50S ribosomal protein L15 [K02876]
  rplP (FRD01_16350): 50S ribosomal protein L16 [K02878]
  FRD01_16445: 50S ribosomal protein L17 [K02879]
  FRD01_16395: 50S ribosomal protein L18 [K02881]
  FRD01_21040: 50S ribosomal protein L19 [K02884]
  rplT (FRD01_04605): 50S ribosomal protein L20 [K02887]
  rplU (FRD01_20355): 50S ribosomal protein L21 [K02888]
  FRD01_16340: 50S ribosomal protein L22 [K02890]
  FRD01_16325: 50S ribosomal protein L23 [K02892]
  rplX (FRD01_16370): 50S ribosomal protein L24 [K02895]
  FRD01_07085: 50S ribosomal protein L25 [K02897]
  FRD01_20350: 50S ribosomal protein L27 [K02899]
  rpmB (FRD01_10335): 50S ribosomal protein L28 [K02902]
  rpmC (FRD01_16355): 50S ribosomal protein L29 [K02904]
  rpmD (FRD01_16405): 50S ribosomal protein L30 [K02907]
  rpmE (FRD01_07475): 50S ribosomal protein L31 [K02909]
  rpmF (FRD01_20725): 50S ribosomal protein L32 [K02911]
  rpmG (FRD01_19260): 50S ribosomal protein L33 [K02913]
  FRD01_12165: 50S ribosomal protein L34 [K02914]
  rpmI (FRD01_04610): 50S ribosomal protein L35 [K02916]
  rpmJ (FRD01_16425): 50S ribosomal protein L36 [K02919]

The pathway described above: Ribosome - Allomicrovenator marinus
KEGG pathway bbae03010
Class: Genetic Information Processing > Translation
